Inositol phosphate metabolism - Capra hircus (goat)
KEGG pathway chx00562
Organism: Capra hircus (goat) (Eukaryotes > Animals > Mammals > Artiodactyla)
Genes are placed on KEGG's reference pathway by orthology. The organism may not use every step.
Class: Metabolism > Carbohydrate metabolism

[Inositol phosphate metabolism, PI=> PIP2 => Ins(1,4,5)P3 => Ins(1,3,4,5)P4 (module M00130, complete in this genome)]
Step 1: 1-Phosphatidyl-D-myo-inositol => 1-Phosphatidyl-1D-myo-inositol 4-phosphate. ATP + 1-Phosphatidyl-D-myo-inositol <=> ADP + 1-Phosphatidyl-1D-myo-inositol 4-phosphate (R03361, EC 2.7.1.67). Catalysed by phosphatidylinositol 4-kinase A: PI4KA (102182123); phosphatidylinositol 4-kinase type 2: PI4K2A (100861268), PI4K2B (102170306); phosphatidylinositol 4-kinase B: PI4KB (102172398).
Step 2: 1-Phosphatidyl-1D-myo-inositol 4-phosphate => 1-Phosphatidyl-D-myo-inositol 4,5-bisphosphate. ATP + 1-Phosphatidyl-1D-myo-inositol 4-phosphate <=> ADP + 1-Phosphatidyl-D-myo-inositol 4,5-bisphosphate (R03469, EC 2.7.1.68). Catalysed by 1-phosphatidylinositol-4-phosphate 5-kinase: PIP5K1A (102174079), PIP5K1C (102174559), PIP5K1B (102186592).
Step 3: 1-Phosphatidyl-D-myo-inositol 4,5-bisphosphate => D-myo-Inositol 1,4,5-trisphosphate. 1-Phosphatidyl-D-myo-inositol 4,5-bisphosphate + H2O <=> D-myo-Inositol 1,4,5-trisphosphate + 1,2-Diacyl-sn-glycerol (R03435, EC 3.1.4.11). Catalysed by phosphatidylinositol phospholipase C, gamma-1: PLCG1 (102181878); phosphatidylinositol phospholipase C, delta: PLCD4 (102169343), PLCD1 (102184479), PLCD3 (102190639); phosphatidylinositol phospholipase C, beta: PLCB2 (102169966), PLCB4 (102180505), PLCB1 (102188148), PLCB3 (102189653); phosphatidylinositol phospholipase C, gamma-2: PLCG2 (102180337); phosphatidylinositol phospholipase C, epsilon: PLCE1 (102178972); phosphatidylinositol phospholipase C, zeta: PLCZ1 (102170761); phosphatidylinositol phospholipase C, eta: PLCH2 (102185202), PLCH1 (108633199).
Step 4: D-myo-Inositol 1,4,5-trisphosphate => 1D-myo-Inositol 1,3,4,5-tetrakisphosphate. ATP + D-myo-Inositol 1,4,5-trisphosphate <=> ADP + 1D-myo-Inositol 1,3,4,5-tetrakisphosphate (R03433, EC 2.7.1.127). Catalysed by 1D-myo-inositol-triphosphate 3-kinase: ITPKA (102173853), ITPKC (102189152), ITPKB (102190716).

[Inositol phosphate metabolism, Ins(1,3,4,5)P4 => Ins(1,3,4)P3 => myo-inositol (module M00131, complete in this genome)]
Step 1: 1D-myo-Inositol 1,3,4,5-tetrakisphosphate => 1D-myo-Inositol 1,3,4-trisphosphate. 1D-myo-Inositol 1,3,4,5-tetrakisphosphate + H2O <=> 1D-myo-Inositol 1,3,4-trisphosphate + Orthophosphate (R03430, EC 3.1.3.56). Catalysed by inositol polyphosphate 5-phosphatase INPP5A: INPP5A (102181924); inositol polyphosphate 5-phosphatase INPP5J/K: INPP5J (102171365), INPP5K (102177657).
Step 2: 1D-myo-Inositol 1,3,4-trisphosphate => D-myo-Inositol 3,4-bisphosphate. 1D-myo-Inositol 1,3,4-trisphosphate + H2O <=> D-myo-Inositol 3,4-bisphosphate + Orthophosphate (R03427, EC 3.1.3.57). Catalysed by inositol polyphosphate 1-phosphatase: INPP1 (102176832).
Step 3: D-myo-Inositol 3,4-bisphosphate => 1D-myo-Inositol 3-phosphate. D-myo-Inositol 3,4-bisphosphate + H2O <=> 1D-myo-Inositol 3-phosphate + Orthophosphate (R04372, EC 3.1.3.66). Catalysed by inositol polyphosphate-4-phosphatase: INPP4B (102180694), INPP4A (102181043).
Step 4: 1D-myo-Inositol 3-phosphate => myo-Inositol. 1D-myo-Inositol 3-phosphate + H2O <=> myo-Inositol + Orthophosphate (R01187, EC 3.1.3.25). Catalysed by myo-inositol-1(or 4)-monophosphatase: IMPA1 (102175872), IMPA2 (102178781).

[Inositol phosphate metabolism, Ins(1,3,4)P3 => phytate (module M00132, complete in this genome)]
Step 1: 1D-myo-Inositol 1,3,4-trisphosphate => 1D-myo-Inositol 1,3,4,6-tetrakisphosphate. ATP + 1D-myo-Inositol 1,3,4-trisphosphate <=> ADP + 1D-myo-Inositol 1,3,4,6-tetrakisphosphate (R03429, EC 2.7.1.159). Catalysed by inositol-1,3,4-trisphosphate 5/6-kinase / inositol-tetrakisphosphate 1-kinase: ITPK1 (102183460).
Step 2: 1D-myo-Inositol 1,3,4,6-tetrakisphosphate => 1D-myo-Inositol 1,3,4,5,6-pentakisphosphate. ATP + 1D-myo-Inositol 1,3,4,6-tetrakisphosphate <=> ADP + 1D-myo-Inositol 1,3,4,5,6-pentakisphosphate (R03478, EC 2.7.1.140). Catalysed by inositol-polyphosphate multikinase: IPMK (102177585).
Step 3: 1D-myo-Inositol 1,3,4,5,6-pentakisphosphate => Phytic acid. Phytic acid + ADP <=> 1D-myo-Inositol 1,3,4,5,6-pentakisphosphate + ATP (R05202, EC 2.7.1.158). Catalysed by inositol-pentakisphosphate 2-kinase: IPPK (102189953).

[Further reactions]
* 1-Phosphatidyl-D-myo-inositol => Inositol 1-phosphate. 1-Phosphatidyl-D-myo-inositol + H2O <=> Inositol 1-phosphate + 1,2-Diacyl-sn-glycerol (R03332, EC 3.1.4.11). Catalysed by phosphatidylinositol phospholipase C, gamma-1: PLCG1; phosphatidylinositol phospholipase C, delta: PLCD4, PLCD1, PLCD3; phosphatidylinositol phospholipase C, beta: PLCB2, PLCB4, PLCB1, PLCB3; phosphatidylinositol phospholipase C, gamma-2: PLCG2; phosphatidylinositol phospholipase C, epsilon: PLCE1; phosphatidylinositol phospholipase C, zeta: PLCZ1; phosphatidylinositol phospholipase C, eta: PLCH2, PLCH1.
* Inositol 1-phosphate => myo-Inositol. Inositol 1-phosphate + H2O <=> myo-Inositol + Orthophosphate (R01185, EC 3.1.3.25). Catalysed by myo-inositol-1(or 4)-monophosphatase: IMPA1, IMPA2.
* 3-Oxopropanoate => Acetyl-CoA. 3-Oxopropanoate + CoA + NAD+ <=> Acetyl-CoA + CO2 + NADH + H+ (R00705, EC 1.2.1.18, 1.2.1.27). Catalysed by malonate-semialdehyde dehydrogenase (acetylating) / methylmalonate-semialdehyde dehydrogenase: ALDH6A1 (102188773).
* 3-Oxopropanoate => Acetyl-CoA. 3-Oxopropanoate + CoA + NADP+ <=> Acetyl-CoA + CO2 + NADPH + H+ (R00706, EC 1.2.1.18). Catalysed by malonate-semialdehyde dehydrogenase (acetylating) / methylmalonate-semialdehyde dehydrogenase: ALDH6A1.
* Glycerone phosphate => D-Glyceraldehyde 3-phosphate. D-Glyceraldehyde 3-phosphate <=> Glycerone phosphate (R01015, EC 5.3.1.1). Catalysed by triosephosphate isomerase (TIM): TPI1 (102168433).
* myo-Inositol => D-Glucuronate. myo-Inositol + Oxygen <=> D-Glucuronate + H2O (R01184, EC 1.13.99.1). Catalysed by inositol oxygenase: MIOX (102188934).
* myo-Inositol => 1-Phosphatidyl-D-myo-inositol. CDP-diacylglycerol + myo-Inositol <=> CMP + 1-Phosphatidyl-D-myo-inositol (R01802, EC 2.7.8.11). Catalysed by CDP-diacylglycerol--inositol 3-phosphatidyltransferase: CDIPT (100861029).
* 1-Phosphatidyl-D-myo-inositol => 1-Phosphatidyl-1D-myo-inositol 3-phosphate. ATP + 1-Phosphatidyl-D-myo-inositol <=> ADP + 1-Phosphatidyl-1D-myo-inositol 3-phosphate (R03362, EC 2.7.1.137, 2.7.1.154). Catalysed by phosphatidylinositol 3-kinase: PIK3C3 (102171561); phosphatidylinositol-4-phosphate 3-kinase: PIK3C2G (102172975), PIK3C2B (102180522), PIK3C2A (102186784).
* 1-Phosphatidyl-1D-myo-inositol 3-phosphate => 1-Phosphatidyl-D-myo-inositol. 1-Phosphatidyl-1D-myo-inositol 3-phosphate + H2O <=> 1-Phosphatidyl-D-myo-inositol + Orthophosphate (R03363, EC 3.1.3.64, 3.1.3.67). Catalysed by myotubularin: MTM1 (102191778); phosphatidylinositol-3,4,5-trisphosphate 3-phosphatase and dual-specificity protein phosphatase PTEN: PTEN (102185891).
* Phosphatidylinositol-3,4,5-trisphosphate => 1-Phosphatidyl-D-myo-inositol 4,5-bisphosphate. Phosphatidylinositol-3,4,5-trisphosphate + H2O <=> 1-Phosphatidyl-D-myo-inositol 4,5-bisphosphate + Orthophosphate (R04513, EC 3.1.3.67). Catalysed by phosphatidylinositol-3,4,5-trisphosphate 3-phosphatase and dual-specificity protein phosphatase PTEN: PTEN.
* 1-Phosphatidyl-D-myo-inositol 4,5-bisphosphate => 1-Phosphatidyl-1D-myo-inositol 4-phosphate. 1-Phosphatidyl-D-myo-inositol 4,5-bisphosphate + H2O <=> 1-Phosphatidyl-1D-myo-inositol 4-phosphate + Orthophosphate (R04404, EC 3.1.3.36). Catalysed by inositol polyphosphate 5-phosphatase INPP5B/F: INPP5B (102173254), OCRL (102173924); inositol polyphosphate 5-phosphatase INPP5E: INPP5E (102172073); synaptojanin: SYNJ1 (102176266), SYNJ2 (106502498).
* 1-Phosphatidyl-1D-myo-inositol 4-phosphate => 1-Phosphatidyl-1D-myo-inositol 3,4-bisphosphate. ATP + 1-Phosphatidyl-1D-myo-inositol 4-phosphate <=> ADP + 1-Phosphatidyl-1D-myo-inositol 3,4-bisphosphate (R05795, EC 2.7.1.154). Catalysed by phosphatidylinositol-4-phosphate 3-kinase: PIK3C2G, PIK3C2B, PIK3C2A.
* 1-Phosphatidyl-1D-myo-inositol 3,4-bisphosphate => 1-Phosphatidyl-1D-myo-inositol 3-phosphate. 1-Phosphatidyl-1D-myo-inositol 3,4-bisphosphate + H2O <=> 1-Phosphatidyl-1D-myo-inositol 3-phosphate + Orthophosphate (R07299, EC 3.1.3.66). Catalysed by inositol polyphosphate-4-phosphatase: INPP4B, INPP4A.
* 1-Phosphatidyl-1D-myo-inositol 3-phosphate => 1-Phosphatidyl-1D-myo-inositol 3,5-bisphosphate. ATP + 1-Phosphatidyl-1D-myo-inositol 3-phosphate <=> ADP + 1-Phosphatidyl-1D-myo-inositol 3,5-bisphosphate (R05802, EC 2.7.1.150). Catalysed by 1-phosphatidylinositol-3-phosphate 5-kinase: PIKFYVE (102190275).
* 1-Phosphatidyl-1D-myo-inositol 3,5-bisphosphate => 1-Phosphatidyl-1D-myo-inositol 5-phosphate. 1-Phosphatidyl-1D-myo-inositol 3,5-bisphosphate + H2O <=> 1-Phosphatidyl-1D-myo-inositol 5-phosphate + Orthophosphate (R10928, EC 3.1.3.95). Catalysed by myotubularin: MTM1; myotubularin-related protein 1/2: MTMR1 (102168613), MTMR2 (102180779); myotubularin-related protein 3/4: MTMR4 (102186335), MTMR3 (102187423); myotubularin-related protein 6/7/8: MTMR7 (102170298), 102177151, MTMR6 (102191808); myotubularin-related protein 14: MTMR14 (102184563).
* 1-Phosphatidyl-1D-myo-inositol 5-phosphate => 1-Phosphatidyl-D-myo-inositol 4,5-bisphosphate. ATP + 1-Phosphatidyl-1D-myo-inositol 5-phosphate <=> ADP + 1-Phosphatidyl-D-myo-inositol 4,5-bisphosphate (R05803, EC 2.7.1.149). Catalysed by 1-phosphatidylinositol-5-phosphate 4-kinase: PIP4K2A (102169193), PIP4K2B (102176070), PIP4K2C (102187654).
* 1-Phosphatidyl-D-myo-inositol 4,5-bisphosphate => Phosphatidylinositol-3,4,5-trisphosphate. ATP + 1-Phosphatidyl-D-myo-inositol 4,5-bisphosphate <=> ADP + Phosphatidylinositol-3,4,5-trisphosphate (R04545, EC 2.7.1.153). Catalysed by phosphatidylinositol-4,5-bisphosphate 3-kinase catalytic subunit alpha/beta/delta: PIK3CA (102168391), PIK3CD (102177551), PIK3CB (102185042); phosphatidylinositol-4,5-bisphosphate 3-kinase catalytic subunit gamma: PIK3CG (102173256).
* Phosphatidylinositol-3,4,5-trisphosphate => 1-Phosphatidyl-1D-myo-inositol 3,4-bisphosphate. Phosphatidylinositol-3,4,5-trisphosphate + H2O <=> 1-Phosphatidyl-1D-myo-inositol 3,4-bisphosphate + Orthophosphate (R09827, EC 3.1.3.36, 3.1.3.86). Catalysed by inositol polyphosphate 5-phosphatase INPP5B/F: INPP5B, OCRL; phosphatidylinositol-3,4,5-trisphosphate 5-phosphatase 1: INPP5D (102170935); phosphatidylinositol-3,4,5-trisphosphate 5-phosphatase 2: INPPL1 (102178924); inositol polyphosphate 5-phosphatase INPP5E: INPP5E; synaptojanin: SYNJ1, SYNJ2.
* 1-Phosphatidyl-1D-myo-inositol 3,5-bisphosphate => 1-Phosphatidyl-1D-myo-inositol 3-phosphate. 1-Phosphatidyl-1D-myo-inositol 3,5-bisphosphate + H2O <=> 1-Phosphatidyl-1D-myo-inositol 3-phosphate + Orthophosphate (R12124, EC 3.1.3.-). Catalysed by phosphatidylinositol 3,5-bisphosphate 5-phosphatase: FIG4 (102184062).
* 1-Phosphatidyl-1D-myo-inositol 4-phosphate => 1-Phosphatidyl-D-myo-inositol. 1-Phosphatidyl-1D-myo-inositol 4-phosphate + H2O <=> 1-Phosphatidyl-D-myo-inositol + Orthophosphate (R11680, EC 3.1.3.-). Catalysed by phosphatidylinositol 4-phosphatase: SACM1L (102181907); phosphatidylinositol 4-phosphatase: INPP5F (102168882).
* D-myo-Inositol 1,4,5-trisphosphate => 1D-myo-Inositol 1,4-bisphosphate. D-myo-Inositol 1,4,5-trisphosphate + H2O <=> 1D-myo-Inositol 1,4-bisphosphate + Orthophosphate (R03394, EC 3.1.3.56). Catalysed by inositol polyphosphate 5-phosphatase INPP5A: INPP5A; inositol polyphosphate 5-phosphatase INPP5J/K: INPP5J, INPP5K.
* 1D-myo-Inositol 1,4-bisphosphate => myo-Inositol 4-phosphate. 1D-myo-Inositol 1,4-bisphosphate + H2O <=> myo-Inositol 4-phosphate + Orthophosphate (R03393, EC 3.1.3.57). Catalysed by inositol polyphosphate 1-phosphatase: INPP1.
* myo-Inositol 4-phosphate => myo-Inositol. myo-Inositol 4-phosphate + H2O <=> myo-Inositol + Orthophosphate (R01186, EC 3.1.3.25). Catalysed by myo-inositol-1(or 4)-monophosphatase: IMPA1, IMPA2.
* D-myo-Inositol 1,4,5-trisphosphate => 1D-myo-Inositol 1,4,5,6-tetrakisphosphate. ATP + D-myo-Inositol 1,4,5-trisphosphate <=> ADP + 1D-myo-Inositol 1,4,5,6-tetrakisphosphate (R05800, EC 2.7.1.151). Catalysed by inositol-polyphosphate multikinase: IPMK.
* 1D-myo-Inositol 1,4,5,6-tetrakisphosphate => 1D-myo-Inositol 1,3,4,5,6-pentakisphosphate. ATP + 1D-myo-Inositol 1,4,5,6-tetrakisphosphate <=> ADP + 1D-myo-Inositol 1,3,4,5,6-pentakisphosphate (R05801, EC 2.7.1.151). Catalysed by inositol-polyphosphate multikinase: IPMK.
* 1D-myo-Inositol 1,3,4,5-tetrakisphosphate => D-myo-Inositol 1,4,5-trisphosphate. 1D-myo-Inositol 1,3,4,5-tetrakisphosphate + H2O <=> D-myo-Inositol 1,4,5-trisphosphate + Orthophosphate (R03434, EC 3.1.3.62). Catalysed by multiple inositol-polyphosphate phosphatase / 2,3-bisphosphoglycerate 3-phosphatase: MINPP1 (102187288).
* 1D-myo-Inositol 1,3,4-trisphosphate => 1D-myo-Inositol 1,3,4,5-tetrakisphosphate. ATP + 1D-myo-Inositol 1,3,4-trisphosphate <=> ADP + 1D-myo-Inositol 1,3,4,5-tetrakisphosphate (R03428, EC 2.7.1.159). Catalysed by inositol-1,3,4-trisphosphate 5/6-kinase / inositol-tetrakisphosphate 1-kinase: ITPK1.
* Phytic acid => 1-Diphosinositol pentakisphosphate. ATP + Phytic acid <=> ADP + 1-Diphosinositol pentakisphosphate (R05799, EC 2.7.4.24). Catalysed by inositol-hexakisphosphate/diphosphoinositol-pentakisphosphate 1-kinase: PPIP5K1 (102181541), PPIP5K2 (102190688).
* 1-Diphosinositol pentakisphosphate => 1D-myo-Inositol 1,5-bis(diphosphate) 2,3,4,6-tetrakisphosphate. ATP + 1-Diphosinositol pentakisphosphate <=> ADP + 1D-myo-Inositol 1,5-bis(diphosphate) 2,3,4,6-tetrakisphosphate (R10548, EC 2.7.4.21). Catalysed by inositol-hexakisphosphate 5-kinase: IP6K1 (102178224), IP6K3 (102185047), IP6K2 (102187085).
* Phytic acid => 5-PP-InsP5. ATP + Phytic acid <=> ADP + 5-PP-InsP5 (R09087, EC 2.7.4.21). Catalysed by inositol-hexakisphosphate 5-kinase: IP6K1, IP6K3, IP6K2.
* 5-PP-InsP5 => 1D-myo-Inositol 1,5-bis(diphosphate) 2,3,4,6-tetrakisphosphate. ATP + 5-PP-InsP5 <=> ADP + 1D-myo-Inositol 1,5-bis(diphosphate) 2,3,4,6-tetrakisphosphate (R08964, EC 2.7.4.24). Catalysed by inositol-hexakisphosphate/diphosphoinositol-pentakisphosphate 1-kinase: PPIP5K1, PPIP5K2.
* D-myo-Inositol 1,3-bisphosphate => Inositol 1-phosphate. D-myo-Inositol 1,3-bisphosphate + H2O <=> Inositol 1-phosphate + Orthophosphate (R03330, EC 3.1.3.64). Catalysed by myotubularin: MTM1.
* 1D-myo-Inositol 3,4,5,6-tetrakisphosphate <=> 1D-myo-Inositol 1,3,4,5,6-pentakisphosphate. ATP + 1D-myo-Inositol 3,4,5,6-tetrakisphosphate <=> ADP + 1D-myo-Inositol 1,3,4,5,6-pentakisphosphate (R03479, EC 2.7.1.134). Catalysed by inositol-1,3,4-trisphosphate 5/6-kinase / inositol-tetrakisphosphate 1-kinase: ITPK1.
* D-Glucose 6-phosphate <=> 1D-myo-Inositol 3-phosphate (R07324, EC 5.5.1.4). Catalysed by myo-inositol-1-phosphate synthase: ISYNA1 (102191513).

[Modules complete in this genome]
* Inositol phosphate metabolism, PI=> PIP2 => Ins(1,4,5)P3 => Ins(1,3,4,5)P4 (M00130)
* Inositol phosphate metabolism, Ins(1,3,4,5)P4 => Ins(1,3,4)P3 => myo-inositol (M00131)
* Inositol phosphate metabolism, Ins(1,3,4)P3 => phytate (M00132)
